MapMan bin: Carbohydrate metabolism > nucleotide sugar biosynthesis > UDP-N-acetylglucosamine biosynthesis > de novo biosynthesis > glutamine:fructose-6-phosphate amidotransferase
Species: Anthoceros agrestis
Database: MapMan bin assignment (PLAZA 5.0)
Identifier: 3.13.9.1.1
Parent bin: Carbohydrate metabolism > nucleotide sugar biosynthesis > UDP-N-acetylglucosamine biosynthesis > de novo biosynthesis

Genes assigned to this bin (2):
- AagrBONN_evm.TU.Sc2ySwM_340.50
- AagrBONN_evm.TU.Sc2ySwM_344.1788
